Organism: Streptomyces dangxiongensis. Proteins placed by automatic annotation (unreviewed entries).

Member: molybdopterin molybdotransferase (EC 2.10.1.1). Genes: D9753_17395 (A0A3G2JG88), D9753_20580 (A0A3G2JGV9)
  adenylyl-molybdopterin + molybdate = Mo-molybdopterin + AMP + H(+) [RHEA:35047]
Member: GTP 3',8-cyclase (EC 4.1.99.22). Genes: moaA (D9753_27645, A0A3G2JQ18)
  GTP + AH2 + S-adenosyl-L-methionine = (8S)-3',8-cyclo-7,8-dihydroguanosine 5'-triphosphate + 5'-deoxyadenosine + L-methionine + A + H(+) [RHEA:49576]
Member: cyclic pyranopterin monophosphate synthase (EC 4.6.1.17). Genes: moaC (D9753_20585, A0A3G2JKN7)
  (8S)-3',8-cyclo-7,8-dihydroguanosine 5'-triphosphate = cyclic pyranopterin phosphate + diphosphate [RHEA:49580]
Other members. Genes: D9753_20590 (A0A3G2JN35)

Pathway: molybdopterin biosynthesis (cofactor biosynthesis) in Streptomyces dangxiongensis.
